A KEGG organism pathway
Organism: Tamlana sp. s12 (Prokaryotes > Bacteria > Bacteroidota > Tamlana)
Genes are placed on KEGG's reference pathway by orthology. The organism may not use every step.

[Reaction sequence 1]
1. L-Methionine => S-Adenosyl-L-methionine. Orthophosphate + Diphosphate + S-Adenosyl-L-methionine <=> ATP + L-Methionine + H2O (R00177, EC 2.5.1.6). Catalysed by S-adenosylmethionine synthetase: JJL45_00330.
2. S-Adenosyl-L-methionine => S-Adenosyl-L-homocysteine. S-Adenosyl-L-methionine + DNA cytosine <=> S-Adenosyl-L-homocysteine + 5-Methylcytosine in DNA (R04858, EC 2.1.1.37). Catalysed by DNA (cytosine-5)-methyltransferase 1: JJL45_01940.
3. S-Adenosyl-L-homocysteine => L-Homocysteine. S-Adenosyl-L-homocysteine + H2O <=> Adenosine + L-Homocysteine (R00192, EC 3.13.2.1). Catalysed by adenosylhomocysteinase: JJL45_00780.
4. L-Serine + L-Homocysteine => L-Cystathionine. L-Serine + L-Homocysteine <=> L-Cystathionine + H2O (R01290, EC 4.2.1.22). Catalysed by cystathionine beta-synthase: JJL45_10435.

[Reaction sequence 2 (genes listed for only part of it)]
1. Tetrahydrofolate <=> 5,10-Methylenetetrahydrofolate. 5,10-Methylenetetrahydrofolate + Glycine + H2O <=> Tetrahydrofolate + L-Serine (R00945, EC 2.1.2.1). Catalysed by glycine hydroxymethyltransferase: JJL45_08820.
2. 5,10-Methylenetetrahydrofolate <=> 5,10-Methenyltetrahydrofolate. 5,10-Methylenetetrahydrofolate + NADP+ <=> 5,10-Methenyltetrahydrofolate + NADPH (R01220, EC 1.5.1.5). Catalysed by methylenetetrahydrofolate dehydrogenase (NADP+) / methenyltetrahydrofolate cyclohydrolase: JJL45_05860.
3. 5,10-Methenyltetrahydrofolate <=> 10-Formyltetrahydrofolate. 5,10-Methenyltetrahydrofolate + H2O <=> 10-Formyltetrahydrofolate + H+ (R01655, EC 3.5.4.9). Catalysed by methylenetetrahydrofolate dehydrogenase (NADP+) / methenyltetrahydrofolate cyclohydrolase: JJL45_05860.
4. 10-Formyltetrahydrofolate <=> Tetrahydrofolate. Reaction R00943. No gene is listed for this step.

[Further reactions]
- 5-Methyltetrahydrofolate <=> Tetrahydrofolate. 5-Methyltetrahydrofolate + L-Homocysteine <=> Tetrahydrofolate + L-Methionine (R00946, EC 2.1.1.13). Catalysed by 5-methyltetrahydrofolate--homocysteine methyltransferase: metH (JJL45_00100), JJL45_00115.
- Tetrahydrofolate <=> 5,10-Methylenetetrahydrofolate. [Protein]-S8-aminomethyldihydrolipoyllysine + Tetrahydrofolate <=> Dihydrolipoylprotein + 5,10-Methylenetetrahydrofolate + Ammonia (R04125, EC 2.1.2.10). Catalysed by glycine cleavage system T protein (aminomethyltransferase): gcvT (JJL45_11190).
- 5,10-Methylenetetrahydrofolate <=> Dihydrofolate. dUMP + 5,10-Methylenetetrahydrofolate <=> Dihydrofolate + dTMP (R02101, EC 2.1.1.45). Catalysed by thymidylate synthase: JJL45_00410.
- Dihydrofolate <=> Tetrahydrofolate. Tetrahydrofolate + NAD+ <=> Dihydrofolate + NADH + H+ (R00936, EC 1.5.1.3). Catalysed by dihydrofolate reductase: JJL45_00420.
- Dihydrofolate <=> Tetrahydrofolate. Tetrahydrofolate + NADP+ <=> Dihydrofolate + NADPH + H+ (R00939, EC 1.5.1.3). Catalysed by dihydrofolate reductase: JJL45_00420.
- 5,10-Methylenetetrahydrofolate => 5-Methyltetrahydrofolate. 5-Methyltetrahydrofolate + NAD+ <=> 5,10-Methylenetetrahydrofolate + NADH + H+ (R07168, EC 1.5.1.54). Catalysed by methylenetetrahydrofolate reductase (NADH): metF (JJL45_00095).
- 5,10-Methenyltetrahydrofolate => Folinic acid. Folinic acid <=> 5,10-Methenyltetrahydrofolate + H2O (R02300, EC 2.1.2.10). Catalysed by glycine cleavage system T protein (aminomethyltransferase): gcvT.
- Folinic acid => 5,10-Methenyltetrahydrofolate. ATP + Folinic acid + H+ <=> ADP + Orthophosphate + 5,10-Methenyltetrahydrofolate (R02301, EC 6.3.3.2). Catalysed by 5-formyltetrahydrofolate cyclo-ligase: JJL45_01185.
- 5,10-Methenyltetrahydrofolate => Tetrahydrofolate. 5'-Phosphoribosylglycinamide + 5,10-Methenyltetrahydrofolate + H2O <=> 5'-Phosphoribosyl-N-formylglycinamide + Tetrahydrofolate (R04326, EC 2.1.2.2). Catalysed by phosphoribosylglycinamide formyltransferase 1: JJL45_02420.
- 10-Formyltetrahydrofolate => Tetrahydrofolate. 10-Formyltetrahydrofolate + H2O <=> Formate + Tetrahydrofolate (R00944, EC 3.5.1.10). Catalysed by formyltetrahydrofolate deformylase: purU (JJL45_13470).
- 10-Formyltetrahydrofolate <=> Tetrahydrofolate. 10-Formyltetrahydrofolate + 5'-Phosphoribosylglycinamide <=> Tetrahydrofolate + 5'-Phosphoribosyl-N-formylglycinamide (R04325, EC 2.1.2.2). Catalysed by phosphoribosylglycinamide formyltransferase 1: JJL45_02420.
- 10-Formyltetrahydrofolate <=> Tetrahydrofolate. 10-Formyltetrahydrofolate + 1-(5'-Phosphoribosyl)-5-amino-4-imidazolecarboxamide <=> Tetrahydrofolate + 1-(5'-Phosphoribosyl)-5-formamido-4-imidazolecarboxamide (R04560, EC 2.1.2.3). Catalysed by phosphoribosylaminoimidazolecarboxamide formyltransferase / IMP cyclohydrolase: purH (JJL45_16015).
- Folate => Tetrahydrofolate. Tetrahydrofolate + 2 NAD+ <=> Folate + 2 NADH + 2 H+ (R00937, EC 1.5.1.3). Catalysed by dihydrofolate reductase: JJL45_00420.
- Folate => Tetrahydrofolate. Tetrahydrofolate + 2 NADP+ <=> Folate + 2 NADPH + 2 H+ (R00940, EC 1.5.1.3). Catalysed by dihydrofolate reductase: JJL45_00420.
- Folate <=> Dihydrofolate. Dihydrofolate + NAD+ <=> Folate + NADH + H+ (R02235, EC 1.5.1.3). Catalysed by dihydrofolate reductase: JJL45_00420.
- Folate <=> Dihydrofolate. Dihydrofolate + NADP+ <=> Folate + NADPH + H+ (R02236, EC 1.5.1.3). Catalysed by dihydrofolate reductase: JJL45_00420.

[Other genes on the map]
- gcvP (JJL45_05485): (GenBank) aminomethyl-transferring glycine dehydrogenase [K00281; EC 1.4.4.2]
- lpdA (JJL45_12345): (GenBank) dihydrolipoyl dehydrogenase [K00382; EC 1.8.1.4]
- lpdA (JJL45_13815): (GenBank) dihydrolipoyl dehydrogenase [K00382; EC 1.8.1.4]
- gcvH (JJL45_01810): (GenBank) glycine cleavage system protein GcvH [K02437]

This pathway is One carbon pool by folate - Tamlana sp. s12.
KEGG pathway tay00670
Class: Metabolism > Metabolism of cofactors and vitamins

[Modules complete in this genome]
- Methionine degradation (M00035)
- Glycine cleavage system (M00621)
